Chorismate biosynthesis in Solibaculum mannosilyticum

Class: Metabolic intermediate biosynthesis. Proteins placed by automatic annotation (unreviewed entries).

Sub-pathway: chorismate from D-erythrose 4-phosphate and phosphoenolpyruvate
Step 2 of 7: 3-dehydroquinate synthase (EC 4.2.3.4). Genes: aroB (C12CBH8_17980, A0A7I8D6N8)
  7-phospho-2-dehydro-3-deoxy-D-arabino-heptonate = 3-dehydroquinate + phosphate [RHEA:21968]
Step 3 of 7: 3-dehydroquinate dehydratase (EC 4.2.1.10). Genes: aroQ (C12CBH8_08980, A0A7I8D425)
  3-dehydroquinate = 3-dehydroshikimate + H2O [RHEA:21096]
Step 4 of 7: shikimate dehydrogenase (NADP(+)) (EC 1.1.1.25). Genes: aroE (C12CBH8_17920, A0A7I8D7F3)
  shikimate + NADP(+) = 3-dehydroshikimate + NADPH + H(+) [RHEA:17737]
Step 5 of 7: shikimate kinase (EC 2.7.1.71). Genes: aroK (C12CBH8_17940, A0A7I8D547)
  shikimate + ATP = 3-phosphoshikimate + ADP + H(+) [RHEA:13121]
Step 6 of 7: 3-phosphoshikimate 1-carboxyvinyltransferase (EC 2.5.1.19). Genes: aroA (C12CBH8_17990, A0A7I8D311)
  3-phosphoshikimate + phosphoenolpyruvate = 5-O-(1-carboxyvinyl)-3-phosphoshikimate + phosphate [RHEA:21256]
Step 7 of 7: chorismate synthase (EC 4.2.3.5). Genes: aroC (C12CBH8_18000, A0A7I8D2V5)
  5-O-(1-carboxyvinyl)-3-phosphoshikimate = chorismate + phosphate [RHEA:21020]
